# Coenzyme metabolism > iron-sulfur cluster assembly machinery > cytosolic CIA system > transfer phase > assembly factor (NAR1)

Organism: Lotus japonicus
Source: MapMan bin assignment (MapMan store resource 543)

Genes assigned to this bin (1):
- lotjagi4g1v0007600

Identifier: 7.11.3.2.4
Parent bin: Coenzyme metabolism > iron-sulfur cluster assembly machinery > cytosolic CIA system > transfer phase
